Organism: Chitinophaga silvatica. Proteins placed by automatic annotation (unreviewed entries).

Other members. Genes: DVR12_02465 (A0A3E1YGX2)

Pathway: GDP-alpha-D-mannose biosynthesis (nucleotide-sugar biosynthesis) in Chitinophaga silvatica.
